TRNA-queuosine biosynthesis in Hyphomonas jannaschiana VP2

Class: tRNA modification. Proteins placed by automatic annotation (unreviewed entries).

Member: preQ1 synthase (EC 1.7.1.13). Genes: queF (HJA_04206, A0A059FIG7)
  7-aminomethyl-7-carbaguanine + 2 NADP(+) = 7-cyano-7-carbaguanine + 2 NADPH + 3 H(+) [RHEA:13409]
Member: tRNA-guanosine(34) preQ1 transglycosylase (EC 2.4.2.29). Genes: tgt (HJA_11569, A0A059FAQ9)
  7-aminomethyl-7-carbaguanine + guanosine(34) in tRNA = 7-aminomethyl-7-carbaguanosine(34) in tRNA + guanine [RHEA:24104]
Member: S-adenosylmethionine:tRNA ribosyltransferase-isomerase (EC 2.4.99.17). Genes: queA (HJA_11210, A0A059FC17)
  7-aminomethyl-7-carbaguanosine(34) in tRNA + S-adenosyl-L-methionine = epoxyqueuosine(34) in tRNA + adenine + L-methionine + 2 H(+) [RHEA:32155]
Member: epoxyqueuosine reductase (EC 1.17.99.6). Genes: queG (HJA_17138, A0A059F669)
  epoxyqueuosine(34) in tRNA + AH2 = queuosine(34) in tRNA + A + H2O [RHEA:32159]
